Organism: Mus musculus
EC: 3.4.19.13; 2.3.2.2

Function:
Cleaves glutathione conjugates.

Reactions catalysed:
Se-Methylselenocysteine => γ-Glutamyl-Se-methylselenocysteine
Leukotriene C4 + Water => Leukotriene D4 + L-Glutamic acid

Enzyme or complex: Gamma-glutamyltranspeptidase 1 (Glutathione hydrolase 6, Ggt6, UniProt Q6PDE7)